CDP-diacylglycerol biosynthesis in Streptomyces diastatochromogenes

Class: Phospholipid metabolism. Proteins placed by automatic annotation (unreviewed entries).

Sub-pathway: CDP-diacylglycerol from sn-glycerol 3-phosphate
Step 3 of 3: phosphatidate cytidylyltransferase (EC 2.7.7.41). Genes: BEK98_32635 (A0A233S4R1)
  a 1,2-diacyl-sn-glycero-3-phosphate + CTP + H(+) = a CDP-1,2-diacyl-sn-glycerol + diphosphate [RHEA:16229]
